One subsystem of Gut microbiome atlas model msp_0569, a genome-scale metabolic model of Anaerotruncus sp. CAG:528 (metagenomic species pangenome msp_0569): 13 reactions.
The model file names no subsystems; reactions are grouped by the subsystem or pathway that their identifiers have in BiGG, VMH, KEGG or MetaCyc, so a group may be only a fragment of its pathway.

reaction | equation | compartment | EC | gene rule | PMID
Glycerol:NAD+ oxidoreductase | NADH + H+ + D-Glyceraldehyde → NAD + Glycerol | cytosol | 1.1.1.1, 1.1.1.2, 1.1.1.21, 1.1.1.72 | - | -
ATP:glycerol 3-phosphotransferase | ATP + Glycerol → ADP + Glycerol-3-phosphate | cytosol | 2.7.1.30 | - | -
acyl-CoA:sn-glycerol-3-phosphate 1-O-acyltransferase | Glycerol-3-phosphate + Acyl-CoA → CoA + 1-Acyl-sn-glycerol 3-phosphate | cytosol | 2.3.1.15 | - | -
1-acylglycerol-3-phosphate O-acyltransferase | 1-Acyl-sn-glycerol 3-phosphate + Acyl-CoA → CoA + 1,2-diacyl-sn-glycerol 3-phosphate | cytosol | 2.3.1.51 | - | -
Glycerol:NADP+ oxidoreductase | NADPH + H+ + D-Glyceraldehyde → NADP + Glycerol | cytosol | 1.1.1.1, 1.1.1.2, 1.1.1.21, 1.1.1.72 | - | -
propane-1,3-diol:NAD+ 1-oxidoreductase | NADH + H+ + 3-Hydroxypropanal → NAD + 1,3-Propanediol | cytosol | 1.1.1.202 | - | -
ATP:1,2-diacylglycerol 3-phosphotransferase | ATP + 1,2-Diacyl-sn-glycerol → ADP + 1,2-diacyl-sn-glycerol 3-phosphate | cytosol | 2.7.1.107 | - | -
1,2-Diacyl-sn-glycerol acylhydrolase | H2O + 1,2-Diacyl-sn-glycerol → Carboxylic acid + H+ + Glyceride | cytosol | 3.1.1.3, 3.1.1.79 | - | -
Glycerol-ester acylhydrolase | H2O + Glyceride → Carboxylic acid + H+ + Glycerol | cytosol | 3.1.1.23, 3.1.1.79 | - | -
UDPglucose:1,2-diacylglycerol 3-D-glucosyltransferase | UDP-glucose + 1,2-Diacyl-sn-glycerol ⇌ UDP + Glcbeta1->3acyl2Gro | cytosol | 2.4.1.157 | - | -
Diglucosyl diacylglycerol synthase | UDP-glucose + Glcbeta1->3acyl2Gro ⇌ UDP + Diglucosyl-diacylglycerol | cytosol | 2.4.1.- | - | -
UDP-sulfoquinovose:diacylglycerol alpha-D-sulfoquinovosyltransferase | UDP-6-sulfoquinovose + 1,2-Diacyl-sn-glycerol ⇌ UDP + SQDG | cytosol | 2.4.1.- | - | -
Digalactosyl-diacylglycerol galactohydrolase | H2O + DGDG → Galactose + MGDG | cytosol | 3.2.1.22 | - | -

Subsystem: Glycerolipid metabolism